EMBL GEMs Corynebacterium renale CIP 52 96: Transport, extracellular
Organism: Corynebacterium renale CIP 52 96
30 reactions and 16 genes.
The model file names no subsystems; reactions are grouped by the subsystem or pathway that their identifiers have in BiGG, VMH, KEGG or MetaCyc, so a group may be only a fragment of its pathway.

- 4-Aminobutanoate [extracellular space] + H+ [extracellular space] <=> 4-Aminobutanoate [cytosol] + H+ [cytosol]. 4 aminobutyrate reversible transport in via proton symport, encoded by WP_048380483.1 or WP_048380677.1.
- Acetaldehyde [extracellular space] <=> Acetaldehyde [cytosol]. Acetaldehyde reversible transport, spontaneous (no gene).
- L-Alanine [extracellular space] + H+ [extracellular space] <=> L-Alanine [cytosol] + H+ [cytosol]. L alanine reversible transport via proton symport, encoded by WP_048379296.1.
- L-Arginine [extracellular space] + H+ [extracellular space] => L-Arginine [cytosol] + H+ [cytosol]. L arganine reversible transport via proton symport, no gene assigned.
- Benzoate [extracellular space] <=> Benzoate [cytosol]. Benzoate transport (diffusion), spontaneous (no gene).
- CO2 [extracellular space] <=> CO2 [cytosol]. CO2 transporter via diffusion, spontaneous (no gene).
- H+ [extracellular space] + D-Lactate [extracellular space] <=> H+ [cytosol] + D-Lactate [cytosol]. D lactate transport via proton symport, encoded by WP_048380539.1.
- Deoxyuridine [extracellular space] + H+ [extracellular space] => Deoxyuridine [cytosol] + H+ [cytosol]. Deoxyuridine transport in via proton symport, no gene assigned.
- Ethanolamine [extracellular space] <=> Ethanolamine [cytosol]. Ethanolamine transport via diffusion  extracellular, no gene assigned.
- D-Glucosamine 6-phosphate [extracellular space] <=> D-Glucosamine 6-phosphate [cytosol]. D glucosamine 6 phosphate reversible uniport, no gene assigned.
- D-Glyceraldehyde [extracellular space] <=> D-Glyceraldehyde [cytosol]. Glyceraldehyde facilitated diffusion, no gene assigned.
- Glycolate [extracellular space] + H+ [extracellular space] <=> Glycolate [cytosol] + H+ [cytosol]. Glycolate transport via proton symport, reversible, encoded by WP_048380539.1.
- Guanine [extracellular space] + H+ [extracellular space] => Guanine [cytosol] + H+ [cytosol]. Guanine reversible transport via proton symport, encoded by WP_048380276.1.
- H2O [extracellular space] <=> H2O [cytosol]. H2O transport via diffusion, spontaneous (no gene).
- Hydrogen sulfide [extracellular space] <=> Hydrogen sulfide [cytosol]. H2St, spontaneous (no gene).
- H+ [extracellular space] + Hypoxanthine [extracellular space] => H+ [cytosol] + Hypoxanthine [cytosol]. Hypoxanthine reversible transport via proton symport, encoded by WP_048380276.1.
- H+ [extracellular space] + L-Idonate [extracellular space] <=> H+ [cytosol] + L-Idonate [cytosol]. L-idonate transport via proton symport, reversible (EC 3.6.3), encoded by WP_048381034.1.
- H+ [extracellular space] + Potassium [extracellular space] => H+ [cytosol] + Potassium [cytosol]. Potassium reversible transport  via proton symport, encoded by WP_048380977.1.
- H+ [extracellular space] + L-Lactate [extracellular space] <=> H+ [cytosol] + L-Lactate [cytosol]. L lactate reversible transport via proton symport, encoded by WP_048380539.1.
- Sodium [cytosol] + H+ [extracellular space] => H+ [cytosol] + Sodium [extracellular space]. Sodium proton antiporter  HNA is 11, encoded by WP_048380859.1 or WP_048380862.1 or WP_048380863.1.
- 2 Sodium [cytosol] + 3 H+ [extracellular space] => 3 H+ [cytosol] + 2 Sodium [extracellular space]. Sodium proton antiporter (H:NA is 1.5), encoded by WP_048379922.1.
- Ammonium [extracellular space] <=> Ammonium [cytosol]. Ammonia reversible transport, spontaneous (no gene).
- O2 [extracellular space] <=> O2 [cytosol]. O2 transport  diffusion, spontaneous (no gene).
- H+ [extracellular space] + Phosphate [extracellular space] <=> H+ [cytosol] + Phosphate [cytosol]. Phosphate reversible transport via symport, encoded by WP_048379790.1.
- H+ [extracellular space] + L-Proline [extracellular space] <=> H+ [cytosol] + L-Proline [cytosol]. L proline reversible transport via proton symport, encoded by WP_048380518.1.
- Sodium [extracellular space] + L-Proline [extracellular space] => Sodium [cytosol] + L-Proline [cytosol]. Na+/Proline-L symporter, encoded by WP_048380518.1.
- Spermidine [cytosol] + H+ [extracellular space] => H+ [cytosol] + Spermidine [extracellular space]. Spermidine transport out via proton antiport, encoded by WP_083986043.1.
- H+ [extracellular space] + Succinate [extracellular space] <=> H+ [cytosol] + Succinate [cytosol]. Succinate transport via proton symport, encoded by WP_083985982.1.
- 2-Oxoglutarate [cytosol] + L-Malate [extracellular space] <=> L-Malate [cytosol] + 2-Oxoglutarate [extracellular space]. Alpha ketoglutaratemalate transporter, encoded by WP_083986091.1.
- 2-Oxoglutarate [extracellular space] + H+ [extracellular space] <=> 2-Oxoglutarate [cytosol] + H+ [cytosol]. 2 oxoglutarate reversible transport via symport, encoded by WP_083985982.1.

Genes: WP_048380483.1, WP_048380677.1, WP_083986091.1, WP_083985982.1, WP_048379296.1, WP_048380539.1, WP_048380276.1, WP_048381034.1, WP_048380977.1, WP_048380859.1, WP_048380862.1, WP_048380863.1, WP_048379922.1, WP_048379790.1, WP_048380518.1, WP_083986043.1